Polycomb repressive complex - Rhipicephalus sanguineus (brown dog tick)
KEGG pathway rsan03083
Organism: Rhipicephalus sanguineus (brown dog tick) (Eukaryotes > Animals > other Arthropods > Chelicerates)
Genes are placed on KEGG's reference pathway by orthology. The organism may not use every step.
Class: Genetic Information Processing > Chromosome

Genes
E(z) (119378928): histone-lysine N-methyltransferase EZH2 [K11430; EC 2.1.1.356]
119395795: polycomb protein eed isoform X1 [K11462]
Su(z)12 (119400132): polycomb protein suz12 isoform X1 [K11463]
Caf1-55 (119396121): chromatin assembly factor 1 p55 subunit isoform X1 [K10752]
119401833: serine/arginine repetitive matrix protein 2 isoform X1 [K11485]
119403330: zinc finger protein jing [K17452]
Jarid2 (119374064): LOW QUALITY PROTEIN: protein Jumonji-like [K11478]
calypso (119371846): ubiquitin carboxyl-terminal hydrolase BAP1 [K08588; EC 3.4.19.12]
sxc (119383484): UDP-N-acetylglucosamine--peptide N-acetylglucosaminyltransferase 110 kDa subunit isoform X1 [K09667; EC 2.4.1.255]
Hcf (119396772): LOW QUALITY PROTEIN: host cell factor 1-like [K14966]
119375588: transcriptional repressor protein YY1 isoform X1 [K09201]
119393332: mucin-5AC isoform X1 [K23219]
119400110: LOW QUALITY PROTEIN: forkhead box protein K1-like [K09404]
Sce (119399377): E3 ubiquitin-protein ligase RING1 [K10695; EC 2.3.2.27]
119406809: E3 ubiquitin-protein ligase RING2 [K10695; EC 2.3.2.27]
119387922: polycomb complex protein BMI-1 [K11459]
119400449: polycomb group protein Pc [K11455]
Scm (119395678): polycomb protein SCMH1 [K11461]
119376684: ubiquitin-conjugating enzyme E2-17 kDa [K06689; EC 2.3.2.23]
119381230: ubiquitin-conjugating enzyme E2-17 kDa [K06689; EC 2.3.2.23]
119393999: ubiquitin-conjugating enzyme E2-17 kDa [K06689; EC 2.3.2.23]
119398663: uncharacterized protein LOC119398663 [K06689; EC 2.3.2.23]
119399205: ubiquitin-conjugating enzyme E2 D4-like [K06689; EC 2.3.2.23]
119399483: ubiquitin-conjugating enzyme E2 2 [K06689; EC 2.3.2.23]
119399484: ubiquitin-conjugating enzyme E2 D4 [K06689; EC 2.3.2.23]
119399485: ubiquitin-conjugating enzyme E2 2 [K06689; EC 2.3.2.23]
119400370: LOW QUALITY PROTEIN: mucin-5AC-like [K06689; EC 2.3.2.23]
119400704: uncharacterized protein LOC119400704 [K06689; EC 2.3.2.23]
119396664: ubiquitin carboxyl-terminal hydrolase 16 [K11844; EC 3.4.19.12]
RYBP (119406925): RING1 and YY1-binding protein A [K11468]
Kdm2 (119389762): lysine-specific demethylase 2B isoform X1 [K10276; EC 1.14.11.27]
119385505: serine-rich adhesin for platelets [K23215]
119383624: S-phase kinase-associated protein 1 [K03094]
119402714: S-phase kinase-associated protein 1 [K03094]
Usp7 (119400020): ubiquitin carboxyl-terminal hydrolase 7 isoform X1 [K11838; EC 3.4.19.12]
l(3)73Ah (119379150): polycomb group RING finger protein 3 [K11488]
119377899: LOW QUALITY PROTEIN: casein kinase II subunit beta-like [K03115]
119400125: casein kinase II subunit beta [K03115]
wap (119405303): DDB1- and CUL4-associated factor 7 isoform X1 [K11805]
119383442: testis-expressed protein 10 homolog [K14827]
nej (119382568): histone lysine acetyltransferase CREBBP isoform X1 [K04498; EC 2.3.1.48]
Dp (119388284): transcription factor Dp-1 [K04683]
119373987: protein max isoform X1 [K04453]
119395012: protein max [K04453]
l(3)mbt (119406908): lethal(3)malignant brain tumor-like protein 3 isoform X1 [K24387]
119394185: chromobox protein homolog 1 isoform X1 [K11586]
119401213: chromobox protein homolog 1 [K11586]
wds (119381605): WD repeat-containing protein 5 [K14963]
119371660: histone deacetylase 1 [K06067; EC 3.5.1.98]
